Organism: Fragaria x ananassa
Source: PlantRegMap (part 1 of 5)
Method: promoter scan with the factor's binding motif, no further support

Genes with the motif in their promoter (4090):
FANhyb_icon00000042_a.1.g00002.1, FANhyb_icon00000050_a.1.g00001.1, FANhyb_icon00000050_a.1.g00002.1, FANhyb_icon00000057_a.1.g00001.1, FANhyb_icon00000091_a.1.g00001.1, FANhyb_icon00000112_a.1.g00001.1, FANhyb_icon00000137_a.1.g00001.1, FANhyb_icon00000148_a.1.g00001.1, FANhyb_icon00000155_a.1.g00001.1, FANhyb_icon00000182_a.1.g00001.1, FANhyb_icon00000253_a.1.g00001.1, FANhyb_icon00000260_a.1.g00001.1, FANhyb_icon00000265_a.1.g00001.1, FANhyb_icon00000274_a.1.g00001.1, FANhyb_icon00000277_a.1.g00001.1, FANhyb_icon00000300_a.1.g00001.1, FANhyb_icon00000307_a.1.g00001.1, FANhyb_icon00000311_a.1.g00001.1, FANhyb_icon00000316_a.1.g00001.1, FANhyb_icon00000332_a.1.g00001.1, FANhyb_icon00000349_a.1.g00001.1, FANhyb_icon00000350_a.1.g00001.1, FANhyb_icon00000352_a.1.g00001.1, FANhyb_icon00000360_a.1.g00001.1, FANhyb_icon00000376_a.1.g00001.1,
FANhyb_icon00000377_a.1.g00001.1, FANhyb_icon00000392_a.1.g00001.1, FANhyb_icon00000427_a.1.g00001.1, FANhyb_icon00000438_a.1.g00001.1, FANhyb_icon00000455_a.1.g00001.1, FANhyb_icon00000456_a.1.g00001.1, FANhyb_icon00000480_a.1.g00001.1, FANhyb_icon00000515_a.1.g00001.1, FANhyb_icon00000542_a.1.g00001.1, FANhyb_icon00000610_a.1.g00001.1, FANhyb_icon00000677_a.1.g00001.1, FANhyb_icon00000681_a.1.g00001.1, FANhyb_icon00000687_a.1.g00001.1, FANhyb_icon00000732_a.1.g00001.1, FANhyb_icon00000740_a.1.g00002.1, FANhyb_icon00000743_a.1.g00001.1, FANhyb_icon00000764_a.1.g00001.1, FANhyb_icon00000800_a.1.g00001.1, FANhyb_icon00000814_a.1.g00001.1, FANhyb_icon00000819_a.1.g00001.1, FANhyb_icon00000847_a.1.g00001.1, FANhyb_icon00000857_a.1.g00001.1, FANhyb_icon00000874_a.1.g00001.1, FANhyb_icon00000901_a.1.g00001.1, FANhyb_icon00000916_a.1.g00001.1,
FANhyb_icon00000917_a.1.g00001.1, FANhyb_icon00000962_a.1.g00001.1, FANhyb_icon00001094_a.1.g00001.1, FANhyb_icon00001107_a.1.g00001.1, FANhyb_icon00001109_a.1.g00001.1, FANhyb_icon00001126_a.1.g00001.1, FANhyb_icon00001141_a.1.g00001.1, FANhyb_icon00001142_a.1.g00001.1, FANhyb_icon00001149_a.1.g00001.1, FANhyb_icon00001160_a.1.g00001.1, FANhyb_icon00001162_a.1.g00001.1, FANhyb_icon00001188_a.1.g00001.1, FANhyb_icon00001194_a.1.g00001.1, FANhyb_icon00001222_a.1.g00001.1, FANhyb_icon00001233_a.1.g00001.1, FANhyb_icon00001294_a.1.g00001.1, FANhyb_icon00001341_a.1.g00001.1, FANhyb_icon00001366_a.1.g00001.1, FANhyb_icon00001373_a.1.g00001.1, FANhyb_icon00001381_a.1.g00001.1, FANhyb_icon00001453_a.1.g00001.1, FANhyb_icon00001524_a.1.g00001.1, FANhyb_icon00001532_a.1.g00001.1, FANhyb_icon00001574_a.1.g00001.1, FANhyb_icon00001576_a.1.g00001.1,
FANhyb_icon00001628_a.1.g00001.1, FANhyb_icon00001656_a.1.g00001.1, FANhyb_icon00001688_a.1.g00001.1, FANhyb_icon00001725_a.1.g00001.1, FANhyb_icon00001729_a.1.g00001.1, FANhyb_icon00001756_a.1.g00001.1, FANhyb_icon00001771_a.1.g00001.1, FANhyb_icon00001797_a.1.g00001.1, FANhyb_icon00001799_a.1.g00001.1, FANhyb_icon00001807_a.1.g00001.1, FANhyb_icon00001848_a.1.g00001.1, FANhyb_icon00001856_a.1.g00001.1, FANhyb_icon00001875_a.1.g00001.1, FANhyb_icon00001885_a.1.g00001.1, FANhyb_icon00001906_a.1.g00001.1, FANhyb_icon00001921_a.1.g00001.1, FANhyb_icon00001941_a.1.g00001.1, FANhyb_icon00001981_a.1.g00001.1, FANhyb_icon00002048_a.1.g00001.1, FANhyb_icon00002049_a.1.g00002.1, FANhyb_icon00002080_a.1.g00001.1, FANhyb_icon00002083_a.1.g00001.1, FANhyb_icon00002118_a.1.g00001.1, FANhyb_icon00002171_a.1.g00001.1, FANhyb_icon00002186_a.1.g00001.1,
FANhyb_icon00002276_a.1.g00001.1, FANhyb_icon00002449_a.1.g00001.1, FANhyb_icon00002494_a.1.g00001.1, FANhyb_icon00002494_a.1.g00002.1, FANhyb_icon00002496_a.1.g00001.1, FANhyb_icon00002535_a.1.g00001.1, FANhyb_icon00002554_a.1.g00001.1, FANhyb_icon00002574_a.1.g00001.1, FANhyb_icon00002577_a.1.g00001.1, FANhyb_icon00002594_a.1.g00001.1, FANhyb_icon00002662_a.1.g00001.1, FANhyb_icon00002663_a.1.g00001.1, FANhyb_icon00002681_a.1.g00001.1, FANhyb_icon00002706_a.1.g00001.1, FANhyb_icon00002721_a.1.g00001.1, FANhyb_icon00002738_a.1.g00001.1, FANhyb_icon00002746_a.1.g00001.1, FANhyb_icon00002753_a.1.g00001.1, FANhyb_icon00002799_a.1.g00001.1, FANhyb_icon00002800_a.1.g00001.1, FANhyb_icon00002865_a.1.g00001.1, FANhyb_icon00002878_a.1.g00002.1, FANhyb_icon00002899_a.1.g00001.1, FANhyb_icon00002919_a.1.g00001.1, FANhyb_icon00002927_a.1.g00001.1,
FANhyb_icon00002930_a.1.g00001.1, FANhyb_icon00002942_a.1.g00001.1, FANhyb_icon00002977_a.1.g00001.1, FANhyb_icon00002979_a.1.g00001.1, FANhyb_icon00003058_a.1.g00001.1, FANhyb_icon00003061_a.1.g00001.1, FANhyb_icon00003071_a.1.g00001.1, FANhyb_icon00003105_a.1.g00001.1, FANhyb_icon00003189_a.1.g00002.1, FANhyb_icon00003208_a.1.g00001.1, FANhyb_icon00003213_a.1.g00001.1, FANhyb_icon00003233_a.1.g00001.1, FANhyb_icon00003236_a.1.g00001.1, FANhyb_icon00003266_a.1.g00001.1, FANhyb_icon00003292_a.1.g00001.1, FANhyb_icon00003333_a.1.g00001.1, FANhyb_icon00003346_a.1.g00001.1, FANhyb_icon00003357_a.1.g00001.1, FANhyb_icon00003389_a.1.g00001.1, FANhyb_icon00003427_a.1.g00001.1, FANhyb_icon00003465_a.1.g00001.1, FANhyb_icon00003491_a.1.g00001.1, FANhyb_icon00003503_a.1.g00001.1, FANhyb_icon00003505_a.1.g00001.1, FANhyb_icon00003513_a.1.g00001.1,
FANhyb_icon00003562_a.1.g00001.1, FANhyb_icon00003583_a.1.g00001.1, FANhyb_icon00003599_a.1.g00001.1, FANhyb_icon00003614_a.1.g00001.1, FANhyb_icon00003735_a.1.g00001.1, FANhyb_icon00003741_a.1.g00001.1, FANhyb_icon00003773_a.1.g00001.1, FANhyb_icon00003861_a.1.g00001.1, FANhyb_icon00003878_a.1.g00001.1, FANhyb_icon00003916_a.1.g00001.1, FANhyb_icon00003934_a.1.g00001.1, FANhyb_icon00004003_a.1.g00001.1, FANhyb_icon00004023_a.1.g00001.1, FANhyb_icon00004036_a.1.g00001.1, FANhyb_icon00004038_a.1.g00001.1, FANhyb_icon00004042_a.1.g00001.1, FANhyb_icon00004071_a.1.g00001.1, FANhyb_icon00004074_a.1.g00001.1, FANhyb_icon00004087_a.1.g00001.1, FANhyb_icon00004107_a.1.g00001.1, FANhyb_icon00004126_a.1.g00001.1, FANhyb_icon00004149_a.1.g00001.1, FANhyb_icon00004171_a.1.g00001.1, FANhyb_icon00004223_a.1.g00001.1, FANhyb_icon00004252_a.1.g00001.1,
FANhyb_icon00004256_a.1.g00001.1, FANhyb_icon00004383_a.1.g00001.1, FANhyb_icon00004397_a.1.g00001.1, FANhyb_icon00004433_a.1.g00001.1, FANhyb_icon00004457_a.1.g00001.1, FANhyb_icon00004482_a.1.g00001.1, FANhyb_icon00004552_a.1.g00001.1, FANhyb_icon00004561_a.1.g00001.1, FANhyb_icon00004613_a.1.g00001.1, FANhyb_icon00004619_a.1.g00001.1, FANhyb_icon00004621_a.1.g00001.1, FANhyb_icon00004649_a.1.g00001.1, FANhyb_icon00004659_a.1.g00001.1, FANhyb_icon00004675_a.1.g00001.1, FANhyb_icon00004710_a.1.g00001.1, FANhyb_icon00004756_a.1.g00001.1, FANhyb_icon00004864_a.1.g00001.1, FANhyb_icon00004895_a.1.g00001.1, FANhyb_icon00004963_a.1.g00001.1, FANhyb_icon00004981_a.1.g00001.1, FANhyb_icon00005012_a.1.g00001.1, FANhyb_icon00005040_a.1.g00001.1, FANhyb_icon00005086_a.1.g00001.1, FANhyb_icon00005130_a.1.g00001.1, FANhyb_icon00005162_a.1.g00001.1,
FANhyb_icon00005170_a.1.g00001.1, FANhyb_icon00005178_a.1.g00001.1, FANhyb_icon00005202_a.1.g00001.1, FANhyb_icon00005227_a.1.g00001.1, FANhyb_icon00005232_a.1.g00001.1, FANhyb_icon00005253_a.1.g00001.1, FANhyb_icon00005336_a.1.g00001.1, FANhyb_icon00005366_a.1.g00001.1, FANhyb_icon00005376_a.1.g00001.1, FANhyb_icon00005390_a.1.g00001.1, FANhyb_icon00005430_a.1.g00001.1, FANhyb_icon00005439_a.1.g00001.1, FANhyb_icon00005485_a.1.g00001.1, FANhyb_icon00005555_a.1.g00001.1, FANhyb_icon00005561_a.1.g00001.1, FANhyb_icon00005561_a.1.g00002.1, FANhyb_icon00005596_a.1.g00001.1, FANhyb_icon00005759_a.1.g00001.1, FANhyb_icon00005782_a.1.g00001.1, FANhyb_icon00005785_a.1.g00001.1, FANhyb_icon00005787_a.1.g00001.1, FANhyb_icon00005799_a.1.g00001.1, FANhyb_icon00005817_a.1.g00001.1, FANhyb_icon00005887_a.1.g00001.1, FANhyb_icon00005897_a.1.g00001.1,
FANhyb_icon00005899_a.1.g00001.1, FANhyb_icon00005915_a.1.g00001.1, FANhyb_icon00005983_a.1.g00001.1, FANhyb_icon00005994_a.1.g00001.1, FANhyb_icon00006003_a.1.g00001.1, FANhyb_icon00006006_a.1.g00001.1, FANhyb_icon00006020_a.1.g00001.1, FANhyb_icon00006042_a.1.g00001.1, FANhyb_icon00006066_a.1.g00001.1, FANhyb_icon00006079_a.1.g00001.1, FANhyb_icon00006084_a.1.g00001.1, FANhyb_icon00006091_a.1.g00001.1, FANhyb_icon00006093_a.1.g00001.1, FANhyb_icon00006121_a.1.g00001.1, FANhyb_icon00006147_a.1.g00001.1, FANhyb_icon00006163_a.1.g00001.1, FANhyb_icon00006209_a.1.g00001.1, FANhyb_icon00006225_a.1.g00001.1, FANhyb_icon00006307_a.1.g00001.1, FANhyb_icon00006309_a.1.g00001.1, FANhyb_icon00006391_a.1.g00001.1, FANhyb_icon00006396_a.1.g00001.1, FANhyb_icon00006411_a.1.g00001.1, FANhyb_icon00006412_a.1.g00001.1, FANhyb_icon00006424_a.1.g00001.1,
FANhyb_icon00006469_a.1.g00001.1, FANhyb_icon00006493_a.1.g00001.1, FANhyb_icon00006508_a.1.g00001.1, FANhyb_icon00006576_a.1.g00001.1, FANhyb_icon00006634_a.1.g00001.1, FANhyb_icon00006642_a.1.g00001.1, FANhyb_icon00006695_a.1.g00001.1, FANhyb_icon00006734_a.1.g00001.1, FANhyb_icon00006755_a.1.g00001.1, FANhyb_icon00006757_a.1.g00001.1, FANhyb_icon00006764_a.1.g00001.1, FANhyb_icon00006791_a.1.g00001.1, FANhyb_icon00006817_a.1.g00001.1, FANhyb_icon00006879_a.1.g00001.1, FANhyb_icon00006886_a.1.g00001.1, FANhyb_icon00006898_a.1.g00001.1, FANhyb_icon00006898_a.1.g00002.1, FANhyb_icon00006914_a.1.g00001.1, FANhyb_icon00006994_a.1.g00001.1, FANhyb_icon00007040_a.1.g00001.1, FANhyb_icon00007061_a.1.g00001.1, FANhyb_icon00007122_a.1.g00001.1, FANhyb_icon00007132_a.1.g00001.1, FANhyb_icon00007140_a.1.g00001.1, FANhyb_icon00007150_a.1.g00001.1,
FANhyb_icon00007232_a.1.g00001.1, FANhyb_icon00007253_a.1.g00001.1, FANhyb_icon00007265_a.1.g00001.1, FANhyb_icon00007265_a.1.g00002.1, FANhyb_icon00007310_a.1.g00001.1, FANhyb_icon00007313_a.1.g00001.1, FANhyb_icon00007317_a.1.g00001.1, FANhyb_icon00007352_a.1.g00001.1, FANhyb_icon00007378_a.1.g00001.1, FANhyb_icon00007442_a.1.g00001.1, FANhyb_icon00007451_a.1.g00001.1, FANhyb_icon00007452_a.1.g00001.1, FANhyb_icon00007512_a.1.g00001.1, FANhyb_icon00007556_a.1.g00002.1, FANhyb_icon00007590_a.1.g00001.1, FANhyb_icon00007595_a.1.g00001.1, FANhyb_icon00007612_a.1.g00001.1, FANhyb_icon00007625_a.1.g00001.1, FANhyb_icon00007665_a.1.g00001.1, FANhyb_icon00007679_a.1.g00001.1, FANhyb_icon00007705_a.1.g00001.1, FANhyb_icon00007726_a.1.g00001.1, FANhyb_icon00007729_a.1.g00001.1, FANhyb_icon00007761_a.1.g00001.1, FANhyb_icon00007779_a.1.g00001.1,
FANhyb_icon00007784_a.1.g00001.1, FANhyb_icon00007792_a.1.g00001.1, FANhyb_icon00007830_a.1.g00001.1, FANhyb_icon00007836_a.1.g00001.1, FANhyb_icon00007873_a.1.g00001.1, FANhyb_icon00007888_a.1.g00001.1, FANhyb_icon00007947_a.1.g00001.1, FANhyb_icon00007975_a.1.g00001.1, FANhyb_icon00007983_a.1.g00001.1, FANhyb_icon00008180_a.1.g00001.1, FANhyb_icon00008235_a.1.g00001.1, FANhyb_icon00008254_a.1.g00001.1, FANhyb_icon00008268_a.1.g00001.1, FANhyb_icon00008443_a.1.g00001.1, FANhyb_icon00008464_a.1.g00001.1, FANhyb_icon00008529_a.1.g00001.1, FANhyb_icon00008583_a.1.g00001.1, FANhyb_icon00008653_a.1.g00001.1, FANhyb_icon00008688_a.1.g00001.1, FANhyb_icon00008766_a.1.g00001.1, FANhyb_icon00008786_a.1.g00001.1, FANhyb_icon00008860_a.1.g00001.1, FANhyb_icon00008959_a.1.g00001.1, FANhyb_icon00008966_a.1.g00001.1, FANhyb_icon00008984_a.1.g00001.1,
FANhyb_icon00009014_a.1.g00001.1, FANhyb_icon00009071_a.1.g00001.1, FANhyb_icon00009074_a.1.g00001.1, FANhyb_icon00009101_a.1.g00001.1, FANhyb_icon00009120_a.1.g00001.1, FANhyb_icon00009196_a.1.g00001.1, FANhyb_icon00009249_a.1.g00001.1, FANhyb_icon00009283_a.1.g00001.1, FANhyb_icon00009310_a.1.g00001.1, FANhyb_icon00009352_a.1.g00001.1, FANhyb_icon00009398_a.1.g00001.1, FANhyb_icon00009446_a.1.g00001.1, FANhyb_icon00009560_a.1.g00001.1, FANhyb_icon00009570_a.1.g00001.1, FANhyb_icon00009588_a.1.g00001.1, FANhyb_icon00009589_a.1.g00001.1, FANhyb_icon00009699_a.1.g00001.1, FANhyb_icon00009760_a.1.g00001.1, FANhyb_icon00009764_a.1.g00001.1, FANhyb_icon00009774_a.1.g00001.1, FANhyb_icon00009779_a.1.g00001.1, FANhyb_icon00009800_a.1.g00001.1, FANhyb_icon00009831_a.1.g00001.1, FANhyb_icon00009844_a.1.g00001.1, FANhyb_icon00009992_a.1.g00001.1,
FANhyb_icon00009999_a.1.g00001.1, FANhyb_icon00010018_a.1.g00001.1, FANhyb_icon00010038_a.1.g00001.1, FANhyb_icon00010062_a.1.g00001.1, FANhyb_icon00010099_a.1.g00001.1, FANhyb_icon00010108_a.1.g00001.1, FANhyb_icon00010134_a.1.g00001.1, FANhyb_icon00010176_a.1.g00001.1, FANhyb_icon00010208_a.1.g00001.1, FANhyb_icon00010223_a.1.g00001.1, FANhyb_icon00010227_a.1.g00001.1, FANhyb_icon00010239_a.1.g00001.1, FANhyb_icon00010249_a.1.g00001.1, FANhyb_icon00010307_a.1.g00001.1, FANhyb_icon00010319_a.1.g00001.1, FANhyb_icon00010342_a.1.g00001.1, FANhyb_icon00010346_a.1.g00001.1, FANhyb_icon00010348_a.1.g00001.1, FANhyb_icon00010411_a.1.g00001.1, FANhyb_icon00010469_a.1.g00001.1, FANhyb_icon00010572_a.1.g00001.1, FANhyb_icon00010624_a.1.g00001.1, FANhyb_icon00010674_a.1.g00001.1, FANhyb_icon00010706_a.1.g00001.1, FANhyb_icon00010754_a.1.g00001.1,
FANhyb_icon00010785_a.1.g00001.1, FANhyb_icon00010808_a.1.g00001.1, FANhyb_icon00010827_a.1.g00001.1, FANhyb_icon00010856_a.1.g00001.1, FANhyb_icon00010933_a.1.g00001.1, FANhyb_icon00010947_a.1.g00001.1, FANhyb_icon00010973_a.1.g00001.1, FANhyb_icon00010979_a.1.g00001.1, FANhyb_icon00010994_a.1.g00001.1, FANhyb_icon00011029_a.1.g00001.1, FANhyb_icon00011052_a.1.g00001.1, FANhyb_icon00011072_a.1.g00001.1, FANhyb_icon00011079_a.1.g00001.1, FANhyb_icon00011292_a.1.g00001.1, FANhyb_icon00011322_a.1.g00001.1, FANhyb_icon00011367_a.1.g00001.1, FANhyb_icon00011380_a.1.g00001.1, FANhyb_icon00011436_a.1.g00001.1, FANhyb_icon00011452_a.1.g00001.1, FANhyb_icon00011467_a.1.g00001.1, FANhyb_icon00011616_a.1.g00001.1, FANhyb_icon00011627_a.1.g00001.1, FANhyb_icon00011633_a.1.g00001.1, FANhyb_icon00011638_a.1.g00001.1, FANhyb_icon00011641_a.1.g00001.1,
FANhyb_icon00011645_a.1.g00001.1, FANhyb_icon00011678_a.1.g00001.1, FANhyb_icon00011691_a.1.g00001.1, FANhyb_icon00011713_a.1.g00001.1, FANhyb_icon00011746_a.1.g00001.1, FANhyb_icon00011768_a.1.g00001.1, FANhyb_icon00011784_a.1.g00001.1, FANhyb_icon00011834_a.1.g00001.1, FANhyb_icon00011844_a.1.g00001.1, FANhyb_icon00011922_a.1.g00001.1, FANhyb_icon00011989_a.1.g00001.1, FANhyb_icon00012069_a.1.g00001.1, FANhyb_icon00012091_a.1.g00001.1, FANhyb_icon00012102_a.1.g00001.1, FANhyb_icon00012134_a.1.g00001.1, FANhyb_icon00012203_a.1.g00001.1, FANhyb_icon00012232_a.1.g00001.1, FANhyb_icon00012258_a.1.g00001.1, FANhyb_icon00012342_a.1.g00001.1, FANhyb_icon00012376_a.1.g00001.1, FANhyb_icon00012439_a.1.g00001.1, FANhyb_icon00012447_a.1.g00001.1, FANhyb_icon00012468_a.1.g00001.1, FANhyb_icon00012477_a.1.g00001.1, FANhyb_icon00012484_a.1.g00001.1,
FANhyb_icon00012523_a.1.g00001.1, FANhyb_icon00012557_a.1.g00001.1, FANhyb_icon00012607_a.1.g00001.1, FANhyb_icon00012612_a.1.g00001.1, FANhyb_icon00012629_a.1.g00001.1, FANhyb_icon00012630_a.1.g00001.1, FANhyb_icon00012682_a.1.g00001.1, FANhyb_icon00012694_a.1.g00001.1, FANhyb_icon00012720_a.1.g00001.1, FANhyb_icon00012816_a.1.g00001.1, FANhyb_icon00012818_a.1.g00001.1, FANhyb_icon00012831_a.1.g00001.1, FANhyb_icon00012833_a.1.g00001.1, FANhyb_icon00012861_a.1.g00001.1, FANhyb_icon00012914_a.1.g00001.1, FANhyb_icon00012933_a.1.g00001.1, FANhyb_icon00012937_a.1.g00001.1, FANhyb_icon00012965_a.1.g00001.1, FANhyb_icon00013011_a.1.g00001.1, FANhyb_icon00013016_a.1.g00001.1, FANhyb_icon00013041_a.1.g00001.1, FANhyb_icon00013081_a.1.g00001.1, FANhyb_icon00013105_a.1.g00001.1, FANhyb_icon00013146_a.1.g00001.1, FANhyb_icon00013153_a.1.g00001.1,
FANhyb_icon00013154_a.1.g00001.1, FANhyb_icon00013202_a.1.g00001.1, FANhyb_icon00013319_a.1.g00001.1, FANhyb_icon00013353_a.1.g00001.1, FANhyb_icon00013354_a.1.g00001.1, FANhyb_icon00013356_a.1.g00001.1, FANhyb_icon00013441_a.1.g00001.1, FANhyb_icon00013444_a.1.g00001.1, FANhyb_icon00013448_a.1.g00001.1, FANhyb_icon00013465_a.1.g00001.1, FANhyb_icon00013471_a.1.g00001.1, FANhyb_icon00013480_a.1.g00001.1, FANhyb_icon00013537_a.1.g00001.1, FANhyb_icon00013571_a.1.g00001.1, FANhyb_icon00013579_a.1.g00001.1, FANhyb_icon00013585_a.1.g00001.1, FANhyb_icon00013588_a.1.g00001.1, FANhyb_icon00013589_a.1.g00001.1, FANhyb_icon00013611_a.1.g00001.1, FANhyb_icon00013629_a.1.g00001.1, FANhyb_icon00013655_a.1.g00001.1, FANhyb_icon00013672_a.1.g00001.1, FANhyb_icon00013698_a.1.g00001.1, FANhyb_icon00013723_a.1.g00001.1, FANhyb_icon00013797_a.1.g00001.1,
FANhyb_icon00013831_a.1.g00001.1, FANhyb_icon00013917_a.1.g00001.1, FANhyb_icon00013951_a.1.g00001.1, FANhyb_icon00013964_a.1.g00001.1, FANhyb_icon00014006_a.1.g00001.1, FANhyb_icon00014034_a.1.g00001.1, FANhyb_icon00014043_a.1.g00001.1, FANhyb_icon00014045_a.1.g00001.1, FANhyb_icon00014068_a.1.g00001.1, FANhyb_icon00014088_a.1.g00001.1, FANhyb_icon00014091_a.1.g00001.1, FANhyb_icon00014112_a.1.g00001.1, FANhyb_icon00014126_a.1.g00001.1, FANhyb_icon00014148_a.1.g00001.1, FANhyb_icon00014171_a.1.g00001.1, FANhyb_icon00014234_a.1.g00001.1, FANhyb_icon00014251_a.1.g00001.1, FANhyb_icon00014254_a.1.g00001.1, FANhyb_icon00014305_a.1.g00001.1, FANhyb_icon00014361_a.1.g00001.1, FANhyb_icon00014408_a.1.g00001.1, FANhyb_icon00014433_a.1.g00001.1, FANhyb_icon00014454_a.1.g00001.1, FANhyb_icon00014455_a.1.g00001.1, FANhyb_icon00014460_a.1.g00001.1,
FANhyb_icon00014487_a.1.g00001.1, FANhyb_icon00014522_a.1.g00001.1, FANhyb_icon00014543_a.1.g00001.1, FANhyb_icon00014593_a.1.g00001.1, FANhyb_icon00014599_a.1.g00001.1, FANhyb_icon00014607_a.1.g00001.1, FANhyb_icon00014669_a.1.g00001.1, FANhyb_icon00014685_a.1.g00001.1, FANhyb_icon00014765_a.1.g00001.1, FANhyb_icon00014780_a.1.g00001.1, FANhyb_icon00014820_a.1.g00001.1, FANhyb_icon00014954_a.1.g00001.1, FANhyb_icon00015060_a.1.g00001.1, FANhyb_icon00015136_a.1.g00001.1, FANhyb_icon00015166_a.1.g00001.1, FANhyb_icon00015193_a.1.g00001.1, FANhyb_icon00015339_a.1.g00001.1, FANhyb_icon00015413_a.1.g00001.1, FANhyb_icon00015418_a.1.g00001.1, FANhyb_icon00015447_a.1.g00001.1, FANhyb_icon00015492_a.1.g00001.1, FANhyb_icon00015585_a.1.g00001.1, FANhyb_icon00015693_a.1.g00001.1, FANhyb_icon00015715_a.1.g00001.1, FANhyb_icon00015762_a.1.g00001.1,
FANhyb_icon00015767_a.1.g00001.1, FANhyb_icon00015779_a.1.g00001.1, FANhyb_icon00015806_a.1.g00001.1, FANhyb_icon00015853_a.1.g00001.1, FANhyb_icon00015927_a.1.g00001.1, FANhyb_icon00015978_a.1.g00001.1, FANhyb_icon00015989_a.1.g00001.1, FANhyb_icon00016023_a.1.g00001.1, FANhyb_icon00016110_a.1.g00001.1, FANhyb_icon00016121_a.1.g00001.1, FANhyb_icon00016142_a.1.g00001.1, FANhyb_icon00016144_a.1.g00001.1, FANhyb_icon00016173_a.1.g00001.1, FANhyb_icon00016203_a.1.g00001.1, FANhyb_icon00016246_a.1.g00001.1, FANhyb_icon00016311_a.1.g00001.1, FANhyb_icon00016334_a.1.g00001.1, FANhyb_icon00016354_a.1.g00001.1, FANhyb_icon00016390_a.1.g00001.1, FANhyb_icon00016391_a.1.g00001.1, FANhyb_icon00016408_a.1.g00001.1, FANhyb_icon00016415_a.1.g00001.1, FANhyb_icon00016461_a.1.g00001.1, FANhyb_icon00016476_a.1.g00001.1, FANhyb_icon00016489_a.1.g00001.1,
FANhyb_icon00016496_a.1.g00001.1, FANhyb_icon00016522_a.1.g00001.1, FANhyb_icon00016559_a.1.g00001.1, FANhyb_icon00016615_a.1.g00001.1, FANhyb_icon00016618_a.1.g00001.1, FANhyb_icon00016620_a.1.g00001.1, FANhyb_icon00016641_a.1.g00001.1, FANhyb_icon00016645_a.1.g00001.1, FANhyb_icon00016663_a.1.g00001.1, FANhyb_icon00016663_a.1.g00002.1, FANhyb_icon00016709_a.1.g00001.1, FANhyb_icon00016731_a.1.g00001.1, FANhyb_icon00016747_a.1.g00001.1, FANhyb_icon00016769_a.1.g00001.1, FANhyb_icon00016777_a.1.g00001.1, FANhyb_icon00016799_a.1.g00001.1, FANhyb_icon00016804_a.1.g00001.1, FANhyb_icon00016892_a.1.g00001.1, FANhyb_icon00016926_a.1.g00001.1, FANhyb_icon00016978_a.1.g00001.1, FANhyb_icon00017006_a.1.g00001.1, FANhyb_icon00017015_a.1.g00001.1, FANhyb_icon00017110_a.1.g00001.1, FANhyb_icon00017111_a.1.g00001.1, FANhyb_icon00017172_a.1.g00001.1,
FANhyb_icon00017188_a.1.g00001.1, FANhyb_icon00017266_a.1.g00001.1, FANhyb_icon00017308_a.1.g00001.1, FANhyb_icon00017347_a.1.g00001.1, FANhyb_icon00017497_a.1.g00001.1, FANhyb_icon00017526_a.1.g00001.1, FANhyb_icon00017560_a.1.g00001.1, FANhyb_icon00017573_a.1.g00001.1, FANhyb_icon00017601_a.1.g00001.1, FANhyb_icon00017675_a.1.g00002.1, FANhyb_icon00017695_a.1.g00001.1, FANhyb_icon00017696_a.1.g00001.1, FANhyb_icon00017702_a.1.g00001.1, FANhyb_icon00017719_a.1.g00001.1, FANhyb_icon00017810_a.1.g00001.1, FANhyb_icon00017866_a.1.g00001.1, FANhyb_icon00017964_a.1.g00001.1, FANhyb_icon00018005_a.1.g00001.1, FANhyb_icon00018042_a.1.g00001.1, FANhyb_icon00018133_a.1.g00001.1, FANhyb_icon00018223_a.1.g00001.1, FANhyb_icon00018485_a.1.g00001.1, FANhyb_icon00018538_a.1.g00001.1, FANhyb_icon00018640_a.1.g00001.1, FANhyb_icon00018672_a.1.g00001.1,
FANhyb_icon00018754_a.1.g00001.1, FANhyb_icon00018764_a.1.g00001.1, FANhyb_icon00018764_a.1.g00002.1, FANhyb_icon00018794_a.1.g00001.1, FANhyb_icon00018805_a.1.g00001.1, FANhyb_icon00018839_a.1.g00001.1, FANhyb_icon00018891_a.1.g00001.1, FANhyb_icon00018972_a.1.g00001.1, FANhyb_icon00018975_a.1.g00001.1, FANhyb_icon00019116_a.1.g00001.1, FANhyb_icon00019179_a.1.g00001.1, FANhyb_icon00019295_a.1.g00001.1, FANhyb_icon00019300_a.1.g00001.1, FANhyb_icon00019328_a.1.g00001.1, FANhyb_icon00019337_a.1.g00001.1, FANhyb_icon00019421_a.1.g00001.1, FANhyb_icon00019423_a.1.g00001.1, FANhyb_icon00019531_a.1.g00001.1, FANhyb_icon00019589_a.1.g00001.1, FANhyb_icon00019627_a.1.g00001.1, FANhyb_icon00019632_a.1.g00001.1, FANhyb_icon00019711_a.1.g00001.1, FANhyb_icon00019714_a.1.g00001.1, FANhyb_icon00019717_a.1.g00001.1, FANhyb_icon00019755_a.1.g00001.1,
FANhyb_icon00019759_a.1.g00001.1, FANhyb_icon00019812_a.1.g00001.1, FANhyb_icon00019956_a.1.g00001.1, FANhyb_icon00019969_a.1.g00001.1, FANhyb_icon00020004_a.1.g00001.1, FANhyb_icon00020040_a.1.g00001.1, FANhyb_icon00020137_a.1.g00001.1, FANhyb_icon00020203_a.1.g00001.1, FANhyb_icon00020314_a.1.g00001.1, FANhyb_icon00020325_a.1.g00001.1, FANhyb_icon00020362_a.1.g00001.1, FANhyb_icon00020387_a.1.g00001.1, FANhyb_icon00020394_a.1.g00001.1, FANhyb_icon00020418_a.1.g00001.1, FANhyb_icon00020477_a.1.g00001.1, FANhyb_icon00020754_a.1.g00001.1, FANhyb_icon00020792_a.1.g00001.1, FANhyb_icon00020861_a.1.g00001.1, FANhyb_icon00020923_a.1.g00001.1, FANhyb_icon00020976_a.1.g00001.1, FANhyb_icon00021006_a.1.g00001.1, FANhyb_icon00021024_a.1.g00001.1, FANhyb_icon00021074_a.1.g00001.1, FANhyb_icon00021217_a.1.g00001.1, FANhyb_icon00021370_a.1.g00001.1,
FANhyb_icon00021425_a.1.g00001.1, FANhyb_icon00021461_a.1.g00001.1, FANhyb_icon00021462_a.1.g00001.1, FANhyb_icon00021469_a.1.g00001.1, FANhyb_icon00021477_a.1.g00001.1, FANhyb_icon00021506_a.1.g00001.1, FANhyb_icon00021508_a.1.g00001.1, FANhyb_icon00021622_a.1.g00001.1, FANhyb_icon00021633_a.1.g00001.1, FANhyb_icon00021866_a.1.g00001.1, FANhyb_icon00021922_a.1.g00001.1, FANhyb_icon00022015_a.1.g00001.1, FANhyb_icon00022042_a.1.g00001.1, FANhyb_icon00022132_a.1.g00001.1, FANhyb_icon00022135_a.1.g00001.1, FANhyb_icon00022141_a.1.g00001.1, FANhyb_icon00022145_a.1.g00001.1, FANhyb_icon00022178_a.1.g00001.1, FANhyb_icon00022181_a.1.g00001.1, FANhyb_icon00022197_a.1.g00001.1, FANhyb_icon00022242_a.1.g00001.1, FANhyb_icon00022338_a.1.g00001.1, FANhyb_icon00022353_a.1.g00001.1, FANhyb_icon00022373_a.1.g00001.1, FANhyb_icon00022403_a.1.g00001.1,
FANhyb_icon00022404_a.1.g00001.1, FANhyb_icon00022454_a.1.g00001.1, FANhyb_icon00022497_a.1.g00001.1, FANhyb_icon00022545_a.1.g00001.1, FANhyb_icon00022632_a.1.g00001.1, FANhyb_icon00022784_a.1.g00001.1, FANhyb_icon00022798_a.1.g00001.1, FANhyb_icon00022861_a.1.g00001.1, FANhyb_icon00022880_a.1.g00001.1, FANhyb_icon00022962_a.1.g00001.1, FANhyb_icon00022969_a.1.g00001.1, FANhyb_icon00022988_a.1.g00001.1, FANhyb_icon00022998_a.1.g00001.1, FANhyb_icon00023115_a.1.g00001.1, FANhyb_icon00023123_a.1.g00001.1, FANhyb_icon00023206_a.1.g00001.1, FANhyb_icon00023244_a.1.g00001.1, FANhyb_icon00023251_a.1.g00001.1, FANhyb_icon00023295_a.1.g00001.1, FANhyb_icon00023305_a.1.g00001.1, FANhyb_icon00023316_a.1.g00001.1, FANhyb_icon00023329_a.1.g00001.1, FANhyb_icon00023338_a.1.g00001.1, FANhyb_icon00023365_a.1.g00001.1, FANhyb_icon00023367_a.1.g00001.1,
FANhyb_icon00023379_a.1.g00001.1, FANhyb_icon00023471_a.1.g00001.1, FANhyb_icon00023507_a.1.g00001.1, FANhyb_icon00023544_a.1.g00001.1, FANhyb_icon00023577_a.1.g00001.1, FANhyb_icon00023602_a.1.g00001.1, FANhyb_icon00023651_a.1.g00001.1, FANhyb_icon00023729_a.1.g00001.1, FANhyb_icon00023736_a.1.g00001.1, FANhyb_icon00023739_a.1.g00001.1, FANhyb_icon00023767_a.1.g00001.1, FANhyb_icon00023777_a.1.g00001.1, FANhyb_icon00023782_a.1.g00001.1, FANhyb_icon00023821_a.1.g00001.1, FANhyb_icon00023860_a.1.g00001.1, FANhyb_icon00023885_a.1.g00001.1, FANhyb_icon00023935_a.1.g00001.1, FANhyb_icon00023946_a.1.g00001.1, FANhyb_icon00023990_a.1.g00001.1, FANhyb_icon00024071_a.1.g00001.1, FANhyb_icon00024078_a.1.g00001.1, FANhyb_icon00024086_a.1.g00001.1, FANhyb_icon00024192_a.1.g00001.1, FANhyb_icon00024211_a.1.g00001.1, FANhyb_icon00024307_a.1.g00001.1,
FANhyb_icon00024356_a.1.g00001.1, FANhyb_icon00024425_a.1.g00001.1, FANhyb_icon00024430_a.1.g00001.1, FANhyb_icon00024466_a.1.g00001.1, FANhyb_icon00024491_a.1.g00001.1, FANhyb_icon00024516_a.1.g00001.1, FANhyb_icon00024537_a.1.g00001.1, FANhyb_icon00024540_a.1.g00001.1, FANhyb_icon00024543_a.1.g00001.1, FANhyb_icon00024649_a.1.g00001.1, FANhyb_icon00024795_a.1.g00002.1, FANhyb_icon00024802_a.1.g00001.1, FANhyb_icon00024838_a.1.g00001.1, FANhyb_icon00024891_a.1.g00001.1, FANhyb_icon00024892_a.1.g00001.1, FANhyb_icon00024974_a.1.g00001.1, FANhyb_icon00025082_a.1.g00001.1, FANhyb_icon00025097_a.1.g00001.1, FANhyb_icon00025119_a.1.g00001.1, FANhyb_icon00025143_a.1.g00001.1, FANhyb_icon00025182_a.1.g00001.1, FANhyb_icon00025249_a.1.g00001.1, FANhyb_icon00025265_a.1.g00001.1, FANhyb_icon00025323_a.1.g00001.1, FANhyb_icon00025381_a.1.g00001.1,
FANhyb_icon00025429_a.1.g00001.1, FANhyb_icon00025508_a.1.g00001.1, FANhyb_icon00025524_a.1.g00001.1, FANhyb_icon00025641_a.1.g00001.1, FANhyb_icon00025650_a.1.g00001.1, FANhyb_icon00025781_a.1.g00001.1, FANhyb_icon00025811_a.1.g00001.1, FANhyb_icon00025834_a.1.g00001.1, FANhyb_icon00025838_a.1.g00001.1, FANhyb_icon00025866_a.1.g00001.1, FANhyb_icon00025875_a.1.g00001.1, FANhyb_icon00025918_a.1.g00001.1, FANhyb_icon00025919_a.1.g00001.1, FANhyb_icon00025960_a.1.g00001.1, FANhyb_icon00026039_a.1.g00001.1, FANhyb_icon00026065_a.1.g00001.1, FANhyb_icon00026111_a.1.g00001.1, FANhyb_icon00026114_a.1.g00001.1, FANhyb_icon00026233_a.1.g00001.1, FANhyb_icon00026252_a.1.g00001.1, FANhyb_icon00026308_a.1.g00001.1, FANhyb_icon00026354_a.1.g00001.1, FANhyb_icon00026417_a.1.g00001.1, FANhyb_icon00026437_a.1.g00001.1, FANhyb_icon00026483_a.1.g00001.1,
FANhyb_icon00026527_a.1.g00001.1, FANhyb_icon00026536_a.1.g00001.1, FANhyb_icon00026575_a.1.g00001.1, FANhyb_icon00026666_a.1.g00001.1, FANhyb_icon00026672_a.1.g00001.1, FANhyb_icon00026674_a.1.g00001.1, FANhyb_icon00026740_a.1.g00001.1, FANhyb_icon00026778_a.1.g00001.1, FANhyb_icon00026798_a.1.g00001.1, FANhyb_icon00026881_a.1.g00001.1, FANhyb_icon00026950_a.1.g00001.1, FANhyb_icon00027142_a.1.g00001.1, FANhyb_icon00027214_a.1.g00001.1, FANhyb_icon00027277_a.1.g00001.1, FANhyb_icon00027322_a.1.g00001.1, FANhyb_icon00027467_a.1.g00001.1, FANhyb_icon00027517_a.1.g00001.1, FANhyb_icon00027520_a.1.g00001.1, FANhyb_icon00027551_a.1.g00001.1, FANhyb_icon00027552_a.1.g00001.1, FANhyb_icon00027613_a.1.g00001.1, FANhyb_icon00027653_a.1.g00001.1, FANhyb_icon00027655_a.1.g00001.1, FANhyb_icon00027690_a.1.g00001.1, FANhyb_icon00027706_a.1.g00001.1

Regulon: FANhyb_rscf00000169.1.g00013.1 targets
